Dimethylallyl diphosphate biosynthesis in Frigoriglobus tundricola

Class: Isoprenoid biosynthesis. Proteins placed by automatic annotation (unreviewed entries).

Sub-pathway: dimethylallyl diphosphate from (2E)-4-hydroxy-3-methylbutenyl diphosphate
Step 1 of 1: 4-hydroxy-3-methylbut-2-enyl diphosphate reductase (EC 1.17.7.4). Genes: ispH (FTUN_7762, A0A6M5Z171)
  isopentenyl diphosphate + 2 oxidized [2Fe-2S]-[ferredoxin] + H2O = (2E)-4-hydroxy-3-methylbut-2-enyl diphosphate + 2 reduced [2Fe-2S]-[ferredoxin] + 2 H(+) [RHEA:24488]
  dimethylallyl diphosphate + 2 oxidized [2Fe-2S]-[ferredoxin] + H2O = (2E)-4-hydroxy-3-methylbut-2-enyl diphosphate + 2 reduced [2Fe-2S]-[ferredoxin] + 2 H(+) [RHEA:24825]
